Inhibition of TSC complex formation by AKT (PKB)

Organism: Drosophila melanogaster
Source: Reactome R-DME-165181

Inferred computationally, by protein orthology, from the curated human pathway; names of forms and residue numbers follow that pathway's proteins.

Evidence (PubMed): 19143635, 15314020, 12172553, 18466115, 12423332, 39488444

Parent pathway: MTOR signalling

Steps (the source gives no order):

Reaction 1: Phosphorylation of complexed TSC2 by PKB
Equation: 3 ATP + TSC1:TSC2 -> TSC1:Inhibited TSC2-1-P + 3 ADP
Location: cytosol
Catalyst: Active AKT, protein serine/threonine kinase activity (active unit: Active AKT) (EC 2.7.11.-)
Where:
  TSC1:TSC2 = complex of TSC1, gig
  TSC1:Inhibited TSC2-1-P = complex of phospho-gig {O-phospho-L-serine at 939, O-phospho-L-serine at 1130, O-phospho-L-threonine at 1462}, TSC1
  Active AKT = any of p-T308,S473-AKT1 (Akt), p-T309,S474-AKT2 (Akt), p-T305,S472-AKT3 (Akt)
  p-T308,S473-AKT1 (Akt): with O-phospho-L-threonine at 308, O-phospho-L-serine at 473
  p-T309,S474-AKT2 (Akt): with O-phospho-L-threonine at 309, O-phospho-L-serine at 474
  p-T305,S472-AKT3 (Akt): with O-phospho-L-threonine at 305, O-phospho-L-serine at 472
Evidence (PubMed): 12869586, 12423332, 24529379

Reaction 2: Phosphorylation of TSC2 by AKT (PKB)
Equation: 3 ATP + gig -> phospho-gig {O-phospho-L-serine at 939, O-phospho-L-serine at 1130, O-phospho-L-threonine at 1462} + 3 ADP
Location: cytosol
Catalyst: Active AKT, protein serine/threonine kinase activity (active unit: Active AKT) (EC 2.7.11.-)
Evidence (PubMed): 15314020, 12172553, 36476861, 31548312

Participating genes (3): Akt, Tsc1, gig